Pantothenate/CoA biosynthesis in Bradyrhizobium japonicum USDA 6

Genome GCF_000284375.1 (Alphaproteobacteria); 9 of 13 orthologous groups present.

- PanB, Ketopantoate hydroxymethyltransferase (COG0413; EC 2.1.2.11): BJ6T_RS26825 (WP_014495660.1, 273 aa), BJ6T_RS37350 (WP_028153345.1, 292 aa)
  (6R)-5,10-methylene-5,6,7,8-tetrahydrofolate + 3-methyl-2-oxobutanoate + H2O = 2-dehydropantoate + (6S)-5,6,7,8-tetrahydrofolate
- PanE, Ketopantoate reductase (COG1893; EC 1.1.1.169): BJ6T_RS00585 (WP_028159939.1, 324 aa), BJ6T_RS00675 (WP_014490352.1, 335 aa), BJ6T_RS02700 (WP_014490753.1, 307 aa), BJ6T_RS11995 (WP_014492624.1, 354 aa), BJ6T_RS24480 (WP_014495168.1, 309 aa), BJ6T_RS31820 (WP_014496673.1, 339 aa)
  (R)-pantoate + NADP(+) = 2-dehydropantoate + NADPH + H(+)
- PanD, Aspartate 1-decarboxylase (COG0853; EC 4.1.1.11): BJ6T_RS37375 (WP_028144145.1, 117 aa)
  L-aspartate + H(+) = beta-alanine + CO2
- GadA, Aspartate 1-decarboxylase (COG0076; EC 4.1.1.11): BJ6T_RS18510 (WP_014493987.1, 499 aa)
  L-aspartate + H(+) = beta-alanine + CO2
- PanC, Pantothenate synthetase (pantoate--beta-alanine ligase, AMP-forming) (COG0414; EC 6.3.2.1): BJ6T_RS21875 (WP_028169897.1, 283 aa), BJ6T_RS37345 (WP_014497762.1, 283 aa), BJ6T_RS38240 (WP_014497922.1, 293 aa), BJ6T_RS48940 (WP_231166596.1, 33 aa), BJ6T_RS48945 (WP_231166751.1, 73 aa)
  (R)-pantoate + beta-alanine + ATP = (R)-pantothenate + AMP + diphosphate + H(+)
- CoaA, Pantothenate kinase (COG1072; EC 2.7.1.33): BJ6T_RS03035 (WP_014490814.1, 318 aa)
  (R)-pantothenate + ATP = (R)-4'-phosphopantothenate + ADP + H(+)
- CoaBC, Phosphopantothenoylcysteine synthetase (COG0452; EC 4.1.1.36;EC 6.3.2.5): BJ6T_RS03705 (WP_014490939.1, 483 aa)
  N-[(R)-4-phosphopantothenoyl]-L-cysteine + H(+) = (R)-4'-phosphopantetheine + CO2; (R)-4'-phosphopantothenate + L-cysteine + CTP = N-[(R)-4-phosphopantothenoyl]-L-cysteine + CMP + diphosphate + H(+)
- CoaD, Phosphopantetheine adenylyltransferase (COG0669; EC 2.7.7.3): BJ6T_RS24205 (WP_014495113.1, 165 aa)
  (R)-4'-phosphopantetheine + ATP + H(+) = 3'-dephospho-CoA + diphosphate
- CoaE, Dephospho-CoA kinase (COG0237; EC 2.7.1.24): BJ6T_RS02950 (WP_028169701.1, 199 aa)
  3'-dephospho-CoA + ATP = ADP + CoA + H(+)
Not found in this genome: aPPS (COG1701), PanK (COG5146), PoK (COG1829), CAB4 (COG1019)
